Cyanoamino acid metabolism - Lycium barbarum (goji berry)
KEGG pathway lbb00460
Organism: Lycium barbarum (goji berry) (Eukaryotes > Plants > Eudicots > Nightshade family)
Genes are placed on KEGG's reference pathway by orthology. The organism may not use every step.
Class: Metabolism > Metabolism of other amino acids

Reactions:
  Formamide => Ammonia. Formamide + H2O <=> Formate + Ammonia (R00524, EC 3.5.1.49). Catalysed by formamidase: 132624796.
  Hydrogen cyanide + L-Cysteine => 3-Cyano-L-alanine. L-Cysteine + Hydrogen cyanide <=> Hydrogen sulfide + 3-Cyano-L-alanine (R03524, EC 4.4.1.9). Catalysed by L-3-cyanoalanine synthase/ cysteine synthase: 132645564, 132632838.
  3-Cyano-L-alanine => L-Aspartate. 3-Cyano-L-alanine + 2 H2O <=> L-Aspartate + Ammonia (R00486, EC 3.5.5.4). Catalysed by beta-cyano-L-alanine hydratase/nitrilase: 132600618.
  L-Asparagine => L-Aspartate. L-Asparagine + H2O <=> L-Aspartate + Ammonia (R00485, EC 3.5.1.1). Catalysed by L-asparaginase / beta-aspartyl-peptidase: 132632829, 132600291, 132627817.
  3-Cyano-L-alanine => L-Asparagine. L-Asparagine <=> 3-Cyano-L-alanine + H2O (R01267, EC 3.5.5.4, 4.2.1.65). Catalysed by beta-cyano-L-alanine hydratase/nitrilase: 132600618.
  3-Cyano-L-alanine => gamma-Glutamyl-beta-cyanoalanine. 3-Cyano-L-alanine + L-Glutamate <=> gamma-Glutamyl-beta-cyanoalanine + H2O (R03970, EC 2.3.2.2). Catalysed by gamma-glutamyltranspeptidase / glutathione hydrolase / leukotriene-C4 hydrolase: 132636848, 132640489, 132642299.
  3-Aminopropiononitrile => gamma-Glutamyl-beta-aminopropiononitrile. 3-Aminopropiononitrile + L-Glutamate <=> gamma-Glutamyl-beta-aminopropiononitrile + H2O (R03971, EC 2.3.2.2). Catalysed by gamma-glutamyltranspeptidase / glutathione hydrolase / leukotriene-C4 hydrolase: 132636848, 132640489, 132642299.
  Dhurrin => (S)-4-Hydroxymandelonitrile. Dhurrin + H2O <=> (S)-4-Hydroxymandelonitrile + beta-D-Glucose (R10035, EC 3.2.1.21). Catalysed by beta-glucosidase: 132610277, 132614564, 132620128, 132640409, 132626133, 132608516, 132608913, 132608914, 132608915, 132608916, 132627189, 132644470; beta-glucosidase: 132613802, 132600686, 132600689, 132603639, 132603685, 132605813, 132606045, 132626320, 132645320; beta-glucosidase: 132616564, 132633239, 132633240, 132617056, 132618272, 132602331, 132619234, 132621215.
  Glycine <=> L-Serine. 5,10-Methylenetetrahydrofolate + Glycine + H2O <=> Tetrahydrofolate + L-Serine (R00945, EC 2.1.2.1). Catalysed by glycine hydroxymethyltransferase: 132598683, 132635878, 132604223, 132604224, 132621975, 132622129, 132604393, 132624356, 132640761, 132606362, 132627669.
  Mandelonitrile => Hydrogen cyanide. Mandelonitrile <=> Hydrogen cyanide + Benzaldehyde (R01767, EC 4.1.2.10). Catalysed by (R)-mandelonitrile lyase: 132634393.
  Prunasin => Mandelonitrile. Prunasin + H2O <=> Mandelonitrile + D-Glucose (R02558, EC 3.2.1.21). Catalysed by beta-glucosidase: 132610277, 132614564, 132620128, 132640409, 132626133, 132608516, 132608913, 132608914, 132608915, 132608916, 132627189, 132644470; beta-glucosidase: 132613802, 132600686, 132600689, 132603639, 132603685, 132605813, 132606045, 132626320, 132645320; beta-glucosidase: 132616564, 132633239, 132633240, 132617056, 132618272, 132602331, 132619234, 132621215.
  Amygdalin => Prunasin. Prunasin + D-Glucose <=> Amygdalin + H2O (R02985, EC 3.2.1.21). Catalysed by beta-glucosidase: 132610277, 132614564, 132620128, 132640409, 132626133, 132608516, 132608913, 132608914, 132608915, 132608916, 132627189, 132644470; beta-glucosidase: 132613802, 132600686, 132600689, 132603639, 132603685, 132605813, 132606045, 132626320, 132645320; beta-glucosidase: 132616564, 132633239, 132633240, 132617056, 132618272, 132602331, 132619234, 132621215.
  Lotaustralin => (2R)-2-Hydroxy-2-methylbutanenitrile. Lotaustralin + H2O <=> (2R)-2-Hydroxy-2-methylbutanenitrile + beta-D-Glucose (R10039, EC 3.2.1.21). Catalysed by beta-glucosidase: 132610277, 132614564, 132620128, 132640409, 132626133, 132608516, 132608913, 132608914, 132608915, 132608916, 132627189, 132644470; beta-glucosidase: 132613802, 132600686, 132600689, 132603639, 132603685, 132605813, 132606045, 132626320, 132645320; beta-glucosidase: 132616564, 132633239, 132633240, 132617056, 132618272, 132602331, 132619234, 132621215.
  Linamarin => Acetone cyanohydrin. Linamarin + H2O <=> Acetone cyanohydrin + beta-D-Glucose (R10040, EC 3.2.1.21). Catalysed by beta-glucosidase: 132610277, 132614564, 132620128, 132640409, 132626133, 132608516, 132608913, 132608914, 132608915, 132608916, 132627189, 132644470; beta-glucosidase: 132613802, 132600686, 132600689, 132603639, 132603685, 132605813, 132606045, 132626320, 132645320; beta-glucosidase: 132616564, 132633239, 132633240, 132617056, 132618272, 132602331, 132619234, 132621215.
